A KEGG organism pathway
Organism: Burkholderia pseudomultivorans (Prokaryotes > Bacteria > Betaproteobacteria > Burkholderia)
Genes are placed on KEGG's reference pathway by orthology. The organism may not use every step.

## Reactions
  di-trans,poly-cis-Undecaprenyl diphosphate => di-trans,poly-cis-Undecaprenyl phosphate. di-trans,poly-cis-Undecaprenyl diphosphate + H2O <=> di-trans,poly-cis-Undecaprenyl phosphate + Orthophosphate (R05627, EC 3.6.1.27). Catalysed by undecaprenyl-diphosphatase: WS57_22000, WS57_24315; undecaprenyl-diphosphatase: WS57_12910.
  UDP-D-glucose + 1,2-Diacyl-sn-glycerol => beta-Glc-DAG. UDP-D-glucose + 1,2-Diacyl-sn-glycerol <=> UDP + beta-Glc-DAG (R12898, EC 2.4.1.315). Catalysed by processive 1,2-diacylglycerol beta-glucosyltransferase: WS57_02480.
  UDP-D-glucose + beta-Glc-DAG => Glc2-DAG. UDP-D-glucose + beta-Glc-DAG <=> UDP + Glc2-DAG (R12899, EC 2.4.1.315). Catalysed by processive 1,2-diacylglycerol beta-glucosyltransferase: WS57_02480.

This pathway is Teichoic acid biosynthesis - Burkholderia pseudomultivorans.
KEGG pathway bpsl00552
Class: Metabolism > Glycan biosynthesis and metabolism
